Phospholipid metabolism in Rathayibacter tanaceti

Class: Lipid metabolism. Proteins placed by automatic annotation (unreviewed entries).

Other members. Genes: pgsA2_1 (ACH61_00251, A0A166IMG9)
